XMP biosynthesis via de novo pathway in Kribbella voronezhensis

Class: Purine metabolism. Proteins placed by automatic annotation (unreviewed entries).

Sub-pathway: XMP from IMP
Step 1 of 1: IMP dehydrogenase (EC 1.1.1.205). Genes: guaB (EV138_4589, A0A4R7THH7)
  IMP + NAD(+) + H2O = XMP + NADH + H(+) [RHEA:11708]
